Organism: Lachnotalea glycerini. Proteins placed by automatic annotation (unreviewed entries).

Member: aldose 1-epimerase (EC 5.1.3.3). Genes: CG710_012665 (A0A255IA08), CG710_009420 (A0A371JFE4)
  alpha-D-glucose = beta-D-glucose [RHEA:10264]

Pathway: hexose metabolism (carbohydrate metabolism) in Lachnotalea glycerini.
